mTOR signaling pathway - Drosophila simulans
KEGG pathway dsi04150
Organism: Drosophila simulans (Eukaryotes > Animals > Insects > Diptera)
Derived from the reference map by orthology, which does not show that the pathway is active here.
Class: Environmental Information Processing > Signal transduction

The mammalian (mechanistic) target of rapamycin (mTOR) is a highly conserved serine/threonine protein kinase, which exists in two complexes termed mTOR complex 1 (mTORC1) and 2 (mTORC2). mTORC1 contains mTOR, Raptor, PRAS40, Deptor, mLST8, Tel2 and Tti1. mTORC1 is activated by the presence of growth factors, amino acids, energy status, stress and oxygen levels to regulate several biological processes, including lipid metabolism, autophagy, protein synthesis and ribosome biogenesis. On the other hand, mTORC2, which consists of mTOR, mSin1, Rictor, Protor, Deptor, mLST8, Tel2 and Tti1, responds to growth factors and controls cytoskeletal organization, metabolism and survival.

Interactions and regulation (reference wiring, genes placed by orthology)
- Key: -> activation, -| inhibition, => induced expression, =| repressed expression, --- binding, -+- dissociation, ..> indirect effect, -/- lost interaction, ... state change.
- Dsim_GD23137 group (Dsim_GD23137, Dsim_GD10530, Dsim_GD17676, Dsim_GD23761, Dsim_GD21013) -| Dsim_GD13470/Dsim_GD15716/Dsim_GD12638
- Dsim_GD13470/Dsim_GD15716/Dsim_GD12638 -| Dsim_GD20832
- Dsim_GD20832 --- Dsim_GD15291
- Dsim_GD14516/Dsim_GD18094/Dsim_GD22136 --- Dsim_GD19444
- AMP -> Dsim_GD16554
- Dsim_GD16554 -> the complex of Dsim_GD21066/Dsim_GD14854 + Dsim_GD21071 (phosphorylation)
- Dsim_GD16554 -| Dsim_GD23862 (phosphorylation)
- the complex of Dsim_GD21066/Dsim_GD14854 + Dsim_GD21071 -| Dsim_GD19794
- Dsim_GD19794 -> Dsim_GD23862
- Dsim_GD23862 --- Dsim_GD16055; Dsim_GD16213; Dsim_GD20763
- Dsim_GD23862 -> Dsim_GD24107; Dsim_GD10183; Dsim_GD13174 (phosphorylation)
- Dsim_GD23862 -| Dsim_GD12695 (phosphorylation)
- Dsim_GD13174 -> Dsim_GD29430; Dsim_GD16145/Dsim_GD17075 (phosphorylation)
- the complex of Dsim_GD18919 + Dsim_GD28051/Dsim_GD28772 + Dsim_GD12453 -> Dsim_GD16554 (phosphorylation)
- Dsim_Vha68-1 group (Dsim_Vha68-1, Dsim_GD23860, Dsim_GD23861, Dsim_GD20555, Dsim_GD25545, Dsim_GD10848, Dsim_GD11125, Dsim_GD27626, Dsim_GD19797, Dsim_GD15910, Dsim_GD19837, Dsim_GD25605, Dsim_GD20107, Dsim_GD21903) -> Dsim_GD12229 group (Dsim_GD12229, Dsim_GD11385, Dsim_GD24112, Dsim_GD17626, Dsim_GD24627)
- Dsim_GD12229 group -> the complex of Dsim_GD20832 + Dsim_GD15291
- the complex of Dsim_GD20832 + Dsim_GD15291 -> Dsim_GD23862
- Dsim_GD12434 --- Dsim_GD14000
- the complex of Dsim_GD14000 + Dsim_GD12434 -> the complex of Dsim_GD20832 + Dsim_GD15291
- Dsim_GD19685 -| Dsim_GD20832 (ubiquitination)
- Dsim_GD28595 group (Dsim_GD28595, Dsim_GD15629, Dsim_wg, Dsim_GD10659, Dsim_GD20509, Dsim_GD23462) -> the complex of Dsim_GD14489 group (Dsim_GD14489, Dsim_GD16161, Dsim_GD12297, Dsim_GD16528) + Dsim_GD25759
- the complex of Dsim_GD14489 group + Dsim_GD25759 -> Dsim_GD29351
- Dsim_GD29351 -| Dsim_GD21574/Dsim_GD24735
- Dsim_GD21574/Dsim_GD24735 -> the complex of Dsim_GD21066/Dsim_GD14854 + Dsim_GD21071 (phosphorylation)
- Dsim_GD14489 group --- Dsim_GD25759
- Dsim_ird5 -| the complex of Dsim_GD21066/Dsim_GD14854 + Dsim_GD21071 (phosphorylation)
- Dsim_GD22287 -| Phosphatidylinositol-3,4,5-trisphosphate (phosphorylation)
- Phosphatidylinositol-3,4,5-trisphosphate -> Dsim_GD13545
- Dsim_GD13545 -> Dsim_GD19074 (phosphorylation)
- Dsim_GD19074 -| the complex of Dsim_GD21066/Dsim_GD14854 + Dsim_GD21071 (phosphorylation)
- Dsim_GD28130 group (Dsim_GD28130, Dsim_GD12890, Dsim_GD12891, Dsim_GD12892, Dsim_GD14217, Dsim_GD14218) -> Dsim_GD19971
- Dsim_GD19971 -> Dsim_drk; Dsim_GD22290
- Dsim_drk -> Dsim_Sos
- Dsim_Sos -> Dsim_Ras85D
- Dsim_Ras85D -> Dsim_phl
- Dsim_phl -> Dsim_Dsor1 (phosphorylation)
- Dsim_Dsor1 -> Dsim_GD28502 (phosphorylation)
- Dsim_GD28502 -> Dsim_GD17550 (phosphorylation)
- Dsim_GD28502 -| the complex of Dsim_GD21066/Dsim_GD14854 + Dsim_GD21071 (phosphorylation)
- Dsim_GD17550 -| the complex of Dsim_GD21066/Dsim_GD14854 + Dsim_GD21071 (phosphorylation)
- Dsim_GD22290 -> Dsim_GD20048/Dsim_GD23016 (phosphorylation)
- Dsim_GD20048/Dsim_GD23016 -> Phosphatidylinositol-3,4,5-trisphosphate
- Dsim_GD20048/Dsim_GD23016 -> Dsim_GD23862 (phosphorylation)
- Dsim_GD23862 --- Dsim_GD24462
- Dsim_GD23862 -> Dsim_GD11158; Dsim_GD11233/Dsim_GD11232 (phosphorylation)
- Dsim_GD24462 --- Dsim_GD11053
- Dsim_GD13174 -| Dsim_GD22290 (phosphorylation)

Genes
- Dsim_GD10183 (Dsimw501_GD10183): uncharacterized protein, isoform K [K15728; EC 3.1.3.4]
- Dsim_GD10530 (Dsimw501_GD10530): uncharacterized protein [K14299]
- Dsim_GD10659 (Dsimw501_GD10659): uncharacterized protein, isoform C [K00572]
- Dsim_GD10848 (Dsimw501_GD10848): uncharacterized protein [K02149]
- Dsim_GD11053 (Dsimw501_GD11053): uncharacterized protein [K20410]
- Dsim_GD11125 (Dsimw501_GD11125): uncharacterized protein [K02149]
- Dsim_GD11158 (Dsimw501_GD11158): uncharacterized protein, isoform A [K04513]
- Dsim_GD11232 (Dsimw501_GD11232): uncharacterized protein [K19662; EC 2.7.11.13]
- Dsim_GD11233 (Dsimw501_GD11233): uncharacterized protein, isoform A [K02677; EC 2.7.11.13]
- Dsim_GD11385 (Dsimw501_GD11385): uncharacterized protein [K20398]
- Dsim_GD12229 (Dsimw501_GD12229): uncharacterized protein [K20397]
- Dsim_GD12297 (Dsimw501_GD12297): uncharacterized protein [K02375]
- Dsim_GD12434 (Dsimw501_GD12434): uncharacterized protein, isoform C [K20401]
- Dsim_GD12453 (Dsimw501_GD12453): uncharacterized protein [K08272]
- Dsim_GD12638 (Dsimw501_GD12638): uncharacterized protein [K20406]
- Dsim_GD12695 (Dsimw501_GD12695): uncharacterized protein, isoform C [K08269; EC 2.7.11.1]
- Dsim_GD12890 (Dsimw501_GD12890): uncharacterized protein [K04526]
- Dsim_GD12891 (Dsimw501_GD12891): uncharacterized protein [K04526]
- Dsim_GD12892 (Dsimw501_GD12892): uncharacterized protein [K04526]
- Dsim_GD12928 (Dsimw501_GD12928): uncharacterized protein, isoform D [K03259]
- Dsim_GD13118 (Dsimw501_GD13118): uncharacterized protein [K03259]
- Dsim_GD13174 (Dsimw501_GD13174): uncharacterized protein, isoform A [K04688; EC 2.7.11.1]
- Dsim_GD13470 (Dsimw501_GD13470): uncharacterized protein, isoform G [K20404]
- Dsim_GD13545 (Dsimw501_GD13545): uncharacterized protein, isoform D [K06276; EC 2.7.11.1]
- Dsim_GD14000 (Dsimw501_GD14000): uncharacterized protein [K09594]
- Dsim_GD14038 (Dsimw501_GD14038): uncharacterized protein, isoform A [K03259]
- Dsim_GD14067 (Dsimw501_GD14067): uncharacterized protein [K03259]
- Dsim_GD14217 (Dsimw501_GD14217): uncharacterized protein [K04526]
- Dsim_GD14218 (Dsimw501_GD14218): uncharacterized protein [K04526]
- Dsim_GD14489 (Dsimw501_GD14489): uncharacterized protein [K02432]
- Dsim_GD14516 (Dsimw501_GD14516): uncharacterized protein, isoform B [K13780]
- Dsim_GD14854 (Dsimw501_GD14854): uncharacterized protein [K07207]
- Dsim_GD15291 (Dsimw501_GD15291): uncharacterized protein [K16186]
- Dsim_GD15629 (Dsimw501_GD15629): uncharacterized protein [K00444]
- Dsim_GD15716 (Dsimw501_GD15716): uncharacterized protein [K20405]
- Dsim_GD15910 (Dsimw501_GD15910): uncharacterized protein [K02151]
- Dsim_GD16055 (Dsimw501_GD16055): uncharacterized protein [K08266]
- Dsim_GD16145 (Dsimw501_GD16145): uncharacterized protein [K02991]
- Dsim_GD16161 (Dsimw501_GD16161): uncharacterized protein [K02354]
- Dsim_GD16213 (Dsimw501_GD16213): uncharacterized protein [K07204]
- Dsim_GD16435 (Dsimw501_GD16435): uncharacterized protein [K03259]
- Dsim_GD16528 (Dsimw501_GD16528): uncharacterized protein [K04690]
- Dsim_GD16554 (Dsimw501_GD16554): uncharacterized protein [K07198; EC 2.7.11.31]
- Dsim_phl (Dsimw501_GD16607): phl [K04365; EC 2.7.11.1]
- Dsim_Dsor1 (Dsimw501_GD16945): Dsor1, isoform C [K04368; EC 2.7.12.2]
- Dsim_GD17075 (Dsimw501_GD17075): uncharacterized protein [K02991]
- Dsim_GD17550 (Dsimw501_GD17550): uncharacterized protein [K04373; EC 2.7.11.1]
- Dsim_GD17626 (Dsimw501_GD17626): uncharacterized protein [K20399]
- Dsim_GD17676 (Dsimw501_GD17676): uncharacterized protein, isoform C [K20408]
- Dsim_GD18002 (Dsimw501_GD18002): uncharacterized protein, isoform A [K03259]
- Dsim_GD18094 (Dsimw501_GD18094): uncharacterized protein [K13780]
- Dsim_GD18325 (Dsimw501_GD18325): uncharacterized protein, isoform A [K03259]
- Dsim_GD18919 (Dsimw501_GD18919): uncharacterized protein, isoform A [K07298; EC 2.7.11.1]
- Dsim_GD19074 (Dsimw501_GD19074): uncharacterized protein, isoform A [K04456; EC 2.7.11.1]
- Dsim_GD19444 (Dsimw501_GD19444): uncharacterized protein, isoform A [K06519]
- Dsim_GD19685 (Dsimw501_GD19685): uncharacterized protein [K03875]
- Dsim_GD19794 (Dsimw501_GD19794): uncharacterized protein [K07208]
- Dsim_GD19797 (Dsimw501_GD19797): uncharacterized protein [K02150]
- Dsim_GD19837 (Dsimw501_GD19837): uncharacterized protein [K02151]
- Dsim_GD19971 (Dsimw501_GD19971): uncharacterized protein [K05087; EC 2.7.10.1]
- Dsim_GD20048 (Dsimw501_GD20048): uncharacterized protein [K00922; EC 2.7.1.153]
- Dsim_GD20107 (Dsimw501_GD20107): uncharacterized protein [K02152]
- Dsim_ird5 (Dsimw501_GD20310): ird5 [K07209; EC 2.7.11.10]
- Dsim_GD20509 (Dsimw501_GD20509): uncharacterized protein [K00714]
- Dsim_GD20555 (Dsimw501_GD20555): uncharacterized protein [K02147]
- Dsim_GD20763 (Dsimw501_GD20763): uncharacterized protein [K20403]
- Dsim_Ras85D (Dsimw501_GD20791): Ras85D [K07827]
- Dsim_GD20832 (Dsimw501_GD20832): uncharacterized protein [K16185]
- Dsim_GD21013 (Dsimw501_GD21013): uncharacterized protein [K14004]
- Dsim_GD21066 (Dsimw501_GD21066): uncharacterized protein [K07206]
- Dsim_GD21071 (Dsimw501_GD21071): uncharacterized protein [K20396]
- Dsim_GD21574 (Dsimw501_GD21574): uncharacterized protein [K03083; EC 2.7.11.26]
- Dsim_GD21903 (Dsimw501_GD21903): uncharacterized protein, isoform D [K02144]
- Dsim_Vha68-1 (Dsimw501_GD22093): Vha68-1, isoform B [K02145; EC 7.1.2.2]
- Dsim_GD22136 (Dsimw501_GD22136): uncharacterized protein, isoform A [K13780]
- Dsim_GD22287 (Dsimw501_GD22287): uncharacterized protein, isoform C [K01110; EC 3.1.3.16, 3.1.3.48, 3.1.3.67]
- Dsim_GD22290 (Dsimw501_GD22290): uncharacterized protein, isoform B [K16172]
- Dsim_GD23016 (Dsimw501_GD23016): uncharacterized protein, isoform A [K02649]
- Dsim_GD23137 (Dsimw501_GD23137): uncharacterized protein [K20407]
- Dsim_wg (Dsimw501_GD23460): wingless [K00445]
- Dsim_GD23462 (Dsimw501_GD23462): uncharacterized protein [K01357]
- Dsim_GD23761 (Dsimw501_GD23761): uncharacterized protein [K20409]
- Dsim_GD23860 (Dsimw501_GD23860): uncharacterized protein [K02145; EC 7.1.2.2]
- Dsim_GD23861 (Dsimw501_GD23861): uncharacterized protein [K02145; EC 7.1.2.2]
- Dsim_GD23862 (Dsimw501_GD23862): uncharacterized protein [K07203; EC 2.7.11.1]
- Dsim_Sos (Dsimw501_GD23927): Sos [K03099]
- Dsim_GD24107 (Dsimw501_GD24107): uncharacterized protein, isoform O [K10421]
- Dsim_GD24112 (Dsimw501_GD24112): uncharacterized protein, isoform A [K04370]
- Dsim_GD24462 (Dsimw501_GD24462): uncharacterized protein [K08267]
- Dsim_GD24627 (Dsimw501_GD24627): uncharacterized protein [K16344]
- Dsim_GD24735 (Dsimw501_GD24735): uncharacterized protein, isoform C [K03083; EC 2.7.11.26]
- Dsim_GD25545 (Dsimw501_GD25545): uncharacterized protein, isoform A [K02148]
- Dsim_GD25605 (Dsimw501_GD25605): uncharacterized protein [K02151]
- Dsim_drk (Dsimw501_GD25755): drk, isoform B [K04364]
- Dsim_GD25759 (Dsimw501_GD25759): uncharacterized protein [K03068]
- Dsim_GD27626 (Dsimw501_GD27626): uncharacterized protein [K02149]
- Dsim_GD28051 (Dsimw501_GD28051): uncharacterized protein, isoform A [K08271]
- Dsim_GD28130 (Dsimw501_GD28130): uncharacterized protein [K05459]
- Dsim_GD28502 (Dsimw501_GD28502): uncharacterized protein [K04371; EC 2.7.11.24]
- Dsim_GD28595 (Dsimw501_GD28595): uncharacterized protein [K03209]
- Dsim_GD28772 (Dsimw501_GD28772): uncharacterized protein, isoform C [K08271]
- Dsim_GD29351 (Dsimw501_GD29351): uncharacterized protein [K02353]
- Dsim_GD29430 (Dsimw501_GD29430): uncharacterized protein [K03258]

Compounds on the reference map, across all species
AMP; L-Arginine; L-Leucine; Phosphatidylinositol-3,4,5-trisphosphate

Related pathways
- Glycerolipid metabolism; Autophagy - animal
